Protein glycosylation in Apis cerana

Class: Protein modification. Proteins placed by automatic annotation (unreviewed entries).

Member: alpha-1,3-mannosyl-glycoprotein 2-beta-N-acetylglucosaminyltransferase (EC 2.4.1.101). Genes: ACCB02483 (V9IE39)
  N(4)-(alpha-D-Man-(1->3)-[alpha-D-Man-(1->3)-[alpha-D-Man-(1->6)]-alpha-D-Man-(1->6)]-beta-D-Man-(1->4)-beta-D-GlcNAc-(1->4)-beta-D-GlcNAc)-L-asparaginyl-[protein] (N-glucan mannose isomer 5A1,2) + UDP-N-acetyl-alpha-D-glucosamine = N(4)-{beta-D-GlcNAc-(1->2)-alpha-D-Man-(1->3)-[alpha-D-Man-(1->3)-[alpha-D-Man-(1->6)]-alpha-D-Man-(1->6)]-beta-D-Man-(1->4)-beta-D-GlcNAc-(1->4)-beta-D-GlcNAc}-L-asparaginyl-[protein] + UDP + H(+) [RHEA:11456]
Member: alpha-1,6-mannosyl-glycoprotein 2-beta-N-acetylglucosaminyltransferase (EC 2.4.1.143). Genes: ACCB00117.3 (V9I7I2), ACCB00117.4 (V9I7J6), ACCB00117.1 (V9I983), ACCB00117.6 (V9I9A4)
  an N(4)-{beta-D-GlcNAc-(1->2)-alpha-D-Man-(1->3)-[alpha-D-Man-(1->6)]-beta-D-Man-(1->4)-beta-D-GlcNAc-(1->4)-beta-D-GlcNAc}-L-asparaginyl-[protein] + UDP-N-acetyl-alpha-D-glucosamine = N(4)-{beta-D-GlcNAc-(1->2)-alpha-D-Man-(1->3)-[beta-D-GlcNAc-(1->2)-alpha-D-Man-(1->6)]-beta-D-Man-(1->4)-beta-D-GlcNAc-(1->4)-beta-D-GlcNAc}-L-asparaginyl-[protein] + UDP + H(+) [RHEA:12941]
Member: dolichyl-phosphate-mannose--protein mannosyltransferase (EC 2.4.1.109). Genes: ACCB00272.1 (V9IB44), ACCB14751 (V9ILK6)
  a di-trans,poly-cis-dolichyl beta-D-mannosyl phosphate + L-seryl-[protein] = 3-O-(alpha-D-mannosyl)-L-seryl-[protein] + a di-trans,poly-cis-dolichyl phosphate + H(+) [RHEA:17377]
  a di-trans,poly-cis-dolichyl beta-D-mannosyl phosphate + L-threonyl-[protein] = 3-O-(alpha-D-mannosyl)-L-threonyl-[protein] + a di-trans,poly-cis-dolichyl phosphate + H(+) [RHEA:53396]
Member: dolichyl-diphosphooligosaccharide--protein glycotransferase (EC 2.4.99.18). Genes: ACCB07441 (V9IGH0), ACCB13779 (V9IKR0)
  a di-trans,poly-cis-dolichyl diphosphooligosaccharide + L-asparaginyl-[protein] = N(4)-(oligosaccharide-(1->4)-N-acetyl-beta-D-glucosaminyl-(1->4)-N-acetyl-beta-D-glucosaminyl)-L-asparaginyl-[protein] + a di-trans,poly-cis-dolichyl diphosphate + H(+) [RHEA:22980]
Member: galactosylgalactosylxylosylprotein 3-beta-glucuronosyltransferase (EC 2.4.1.135). Genes: ACCB09238 (V9IJB3)
  3-O-(beta-D-galactosyl-(1->3)-beta-D-galactosyl-(1->4)-beta-D-xylosyl)-L-seryl-[protein] + UDP-alpha-D-glucuronate = 3-O-(beta-D-GlcA-(1->3)-beta-D-Gal-(1->3)-beta-D-Gal-(1->4)-beta-D-Xyl)-L-seryl-[protein] + UDP + H(+) [RHEA:24168]
Member: ditrans,polycis-polyprenyl diphosphate synthase [(2E,6E)-farnesyl diphosphate specific] (EC 2.5.1.87). Genes: ACCB09823 (V9IJ84)
  n isopentenyl diphosphate + (2E,6E)-farnesyl diphosphate = a di-trans,poly-cis-polyprenyl diphosphate + n diphosphate [RHEA:53008]
Member: peptide-O-fucosyltransferase (EC 2.4.1.221). Genes: ACCB11913 (V9IJU1)
  L-seryl-[protein] + GDP-beta-L-fucose = 3-O-(alpha-L-fucosyl)-L-seryl-[protein] + GDP + H(+) [RHEA:63644]
  L-threonyl-[protein] + GDP-beta-L-fucose = 3-O-(alpha-L-fucosyl)-L-threonyl-[protein] + GDP + H(+) [RHEA:70491]
Other members. Genes: ACCB00253.1 (V9I8Q6), ACCB00253.3 (V9I8T4), ACCB00253.2 (V9IAZ6), ACCB00979.1 (V9ID64), ACCB01661.1 (V9IFA6), ACCB04720 (V9IHH8), ACCB11450 (V9IJH2), ACCB12504 (V9IK85), ACCB14374 (V9ILC2), ACCB13016 (V9IM37)
